# Glycolysis / Gluconeogenesis - Atta colombica
KEGG pathway acoc00010
Organism: Atta colombica (Eukaryotes > Animals > Insects > Hymenoptera)
Projected from a reference pathway through KEGG orthologs, so not all of it need apply to this organism.
Only part of this genome's gene assignments is listed here.
Class: Metabolism > Carbohydrate metabolism

Glycolysis (Embden-Meyerhof pathway), glucose => pyruvate (module M00001, complete in this genome)
1) alpha-D-Glucose => alpha-D-Glucose 6-phosphate. ATP + alpha-D-Glucose <=> ADP + alpha-D-Glucose 6-phosphate (R01786, EC 2.7.1.1). Catalysed by hexokinase: Hex-A (108684525), 108691155. Alternatively: alpha-D-Glucose + ADP <=> alpha-D-Glucose 6-phosphate + AMP (R09085, EC 2.7.1.147). Catalysed by ADP-dependent glucokinase: 108686145.
2) alpha-D-Glucose 6-phosphate <=> D-Fructose 6-phosphate (R13199, EC 5.3.1.9). Catalysed by glucose-6-phosphate isomerase: Pgi (108688283).
3) D-Fructose 6-phosphate => D-Fructose 1,6-bisphosphate. ATP + D-Fructose 6-phosphate <=> ADP + D-Fructose 1,6-bisphosphate (R00756, EC 2.7.1.11). Catalysed by 6-phosphofructokinase 1: Pfk (108694486).
4) D-Fructose 1,6-bisphosphate <=> Glycerone phosphate + D-Glyceraldehyde 3-phosphate (R01068, EC 4.1.2.13). Catalysed by fructose-bisphosphate aldolase, class I: Ald1 (108691705).
5) Glycerone phosphate <=> D-Glyceraldehyde 3-phosphate. D-Glyceraldehyde 3-phosphate <=> Glycerone phosphate (R01015, EC 5.3.1.1). Catalysed by triosephosphate isomerase (TIM): Tpi (108687833).
6) D-Glyceraldehyde 3-phosphate <=> 3-Phospho-D-glyceroyl phosphate. D-Glyceraldehyde 3-phosphate + Orthophosphate + NAD+ <=> 3-Phospho-D-glyceroyl phosphate + NADH + H+ (R01061, EC 1.2.1.12). Catalysed by glyceraldehyde 3-phosphate dehydrogenase (phosphorylating): 108694040, 108694062.
7) 3-Phospho-D-glyceroyl phosphate <=> 3-Phospho-D-glycerate. ATP + 3-Phospho-D-glycerate <=> ADP + 3-Phospho-D-glyceroyl phosphate (R01512, EC 2.7.2.3). Catalysed by phosphoglycerate kinase: Pgk (108693473).
8) 3-Phospho-D-glycerate <=> 2-Phospho-D-glycerate. 2-Phospho-D-glycerate <=> 3-Phospho-D-glycerate (R01518, EC 5.4.2.11). Catalysed by 2,3-bisphosphoglycerate-dependent phosphoglycerate mutase: Pglym78 (108687308).
9) 2-Phospho-D-glycerate <=> Phosphoenolpyruvate. 2-Phospho-D-glycerate <=> Phosphoenolpyruvate + H2O (R00658, EC 4.2.1.11). Catalysed by enolase 1/2/3: 108688960, Eno (108690358).
10) Phosphoenolpyruvate => Pyruvate. ATP + Pyruvate <=> ADP + Phosphoenolpyruvate (R00200, EC 2.7.1.40). Catalysed by pyruvate kinase: 108692024.

Gluconeogenesis, oxaloacetate => fructose-6P (module M00003, complete in this genome)
1) Oxaloacetate => Phosphoenolpyruvate. GTP + Oxaloacetate <=> GDP + Phosphoenolpyruvate + CO2 (R00431, EC 4.1.1.32). Catalysed by phosphoenolpyruvate carboxykinase (GTP): 108684840. Alternatively: ITP + Oxaloacetate <=> IDP + Phosphoenolpyruvate + CO2 (R00726, EC 4.1.1.32). Catalysed by phosphoenolpyruvate carboxykinase (GTP): 108684840.
2) Phosphoenolpyruvate <=> 2-Phospho-D-glycerate. Reaction R00658 (108688960, Eno), as in step 9 of module M00001.
3) 2-Phospho-D-glycerate <=> 3-Phospho-D-glycerate. Reaction R01518 (Pglym78), as in step 8 of module M00001.
4) 3-Phospho-D-glycerate <=> 3-Phospho-D-glyceroyl phosphate. Reaction R01512 (Pgk), as in step 7 of module M00001.
5) 3-Phospho-D-glyceroyl phosphate <=> D-Glyceraldehyde 3-phosphate. Reaction R01061 (108694040, 108694062), as in step 6 of module M00001.
6) D-Glyceraldehyde 3-phosphate <=> Glycerone phosphate. Reaction R01015 (Tpi), as in step 5 of module M00001.
7) Glycerone phosphate + D-Glyceraldehyde 3-phosphate <=> D-Fructose 1,6-bisphosphate. Reaction R01068 (Ald1), as in step 4 of module M00001.
8) D-Fructose 1,6-bisphosphate => D-Fructose 6-phosphate. D-Fructose 1,6-bisphosphate + H2O <=> D-Fructose 6-phosphate + Orthophosphate (R00762, EC 3.1.3.11). Catalysed by fructose-1,6-bisphosphatase I: fbp (108691570).

Pyruvate oxidation, pyruvate => acetyl-CoA (module M00307, complete in this genome)
1) Pyruvate + Thiamin diphosphate => 2-(alpha-Hydroxyethyl)thiamine diphosphate. Pyruvate + Thiamin diphosphate <=> 2-(alpha-Hydroxyethyl)thiamine diphosphate + CO2 (R00014, EC 1.2.4.1). Catalysed by pyruvate dehydrogenase E1 component subunit alpha: 108692588; pyruvate dehydrogenase E1 component subunit beta: Pdhb (108687861), 108691217.
2) 2-(alpha-Hydroxyethyl)thiamine diphosphate + Enzyme N6-(lipoyl)lysine <=> [Dihydrolipoyllysine-residue acetyltransferase] S-acetyldihydrolipoyllysine + Thiamin diphosphate (R03270, EC 1.2.4.1). Catalysed by pyruvate dehydrogenase E1 component subunit alpha: 108692588; pyruvate dehydrogenase E1 component subunit beta: Pdhb, 108691217.
3) [Dihydrolipoyllysine-residue acetyltransferase] S-acetyldihydrolipoyllysine <=> Acetyl-CoA + Enzyme N6-(dihydrolipoyl)lysine. Acetyl-CoA + Enzyme N6-(dihydrolipoyl)lysine <=> CoA + [Dihydrolipoyllysine-residue acetyltransferase] S-acetyldihydrolipoyllysine (R02569, EC 2.3.1.12). Catalysed by pyruvate dehydrogenase E2 component (dihydrolipoyllysine-residue acetyltransferase): 108684591, muc (108686936).
* Alternative to steps 1-3: Pyruvate => Acetyl-CoA. Pyruvate + CoA + NAD+ <=> Acetyl-CoA + CO2 + NADH + H+ (R00209, EC 1.2.1.104). Catalysed by pyruvate dehydrogenase E1 component subunit alpha: 108692588; pyruvate dehydrogenase E1 component subunit beta: Pdhb, 108691217; dihydrolipoyl dehydrogenase: 108693443; pyruvate dehydrogenase E2 component (dihydrolipoyllysine-residue acetyltransferase): 108684591, muc.
4) Enzyme N6-(dihydrolipoyl)lysine <=> Enzyme N6-(lipoyl)lysine. Enzyme N6-(dihydrolipoyl)lysine + NAD+ <=> Enzyme N6-(lipoyl)lysine + NADH + H+ (R07618, EC 1.8.1.4). Catalysed by dihydrolipoyl dehydrogenase: 108693443.

Further reactions
* alpha-D-Glucose <=> beta-D-Glucose (R01602, EC 5.1.3.3). Catalysed by aldose 1-epimerase: 108685319, 108691472, 108691573.
* beta-D-Glucose => beta-D-Glucose 6-phosphate. ATP + beta-D-Glucose <=> ADP + beta-D-Glucose 6-phosphate (R01600, EC 2.7.1.1). Catalysed by hexokinase: Hex-A, 108691155.
* beta-D-Glucose <=> beta-D-Glucose 6-phosphate. beta-D-Glucose + ADP <=> beta-D-Glucose 6-phosphate + AMP (R09086, EC 2.7.1.147). Catalysed by ADP-dependent glucokinase: 108686145.
* alpha-D-Glucose 6-phosphate <=> beta-D-Glucose 6-phosphate (R02739, EC 5.1.3.15, 5.3.1.9). Catalysed by glucose-6-phosphate 1-epimerase: 108691350; glucose-6-phosphate isomerase: Pgi.
* alpha-D-Glucose 6-phosphate <=> beta-D-Fructose 6-phosphate (R02740, EC 5.3.1.9). Catalysed by glucose-6-phosphate isomerase: Pgi.
* 2,3-Bisphospho-D-glycerate => 2-Phospho-D-glycerate. 2,3-Bisphospho-D-glycerate + H2O <=> 2-Phospho-D-glycerate + Orthophosphate (R09532, EC 3.1.3.80). Catalysed by multiple inositol-polyphosphate phosphatase / 2,3-bisphosphoglycerate 3-phosphatase: 108685440, 108690220, 108690236.
* Acetate => Acetyl-CoA. ATP + Acetate + CoA <=> AMP + Diphosphate + Acetyl-CoA (R00235, EC 6.2.1.1). Catalysed by acetyl-CoA synthetase: AcCoAS (108688959).
* Acetaldehyde <=> Acetate. Acetaldehyde + NAD+ + H2O <=> Acetate + NADH + H+ (R00710, EC 1.2.1.3). Catalysed by aldehyde dehydrogenase (NAD+): 108685699, Aldh (108687188); aldehyde dehydrogenase family 7 member A1: Aldh7A1 (108689502).
* (S)-Lactate <=> Pyruvate. (S)-Lactate + NAD+ <=> Pyruvate + NADH + H+ (R00703, EC 1.1.1.27). Catalysed by L-lactate dehydrogenase: 108686035.
* Ethanol <=> Acetaldehyde. Ethanol + NADP+ <=> Acetaldehyde + NADPH + H+ (R00746, EC 1.1.1.2). Catalysed by alcohol dehydrogenase (NADP+): 108690144, 108690154.
* Ethanol <=> Acetaldehyde. Ethanol + NAD+ <=> Acetaldehyde + NADH + H+ (R00754, EC 1.1.1.1). Catalysed by S-(hydroxymethyl)glutathione dehydrogenase / alcohol dehydrogenase: Fdh (108687936).
* D-Glucose 1-phosphate <=> alpha-D-Glucose 6-phosphate (R00959, EC 5.4.2.2). Catalysed by phosphoglucomutase: Pgm1 (108684532); phosphoglucomutase / phosphopentomutase: Pgm2a (108685841).

Modules complete in this genome
* Glycolysis, core module involving three-carbon compounds (M00002)
* Gluconeogenesis, oxaloacetate => fructose-6P (M00003)
* Glycolysis (Embden-Meyerhof pathway), glucose => pyruvate (M00001)
* Pyruvate oxidation, pyruvate => acetyl-CoA (M00307)
